MapMan bin: RNA biosynthesis > organelle machinery > RNA polymerase activities > plastid-encoded RNA polymerase (PEP) complex > regulatory co-factor components > component TAC18
Species: Panicum hallii
Database: MapMan bin assignment (PLAZA 5.0)
Identifier: 15.6.1.2.3.8
Parent bin: RNA biosynthesis > organelle machinery > RNA polymerase activities > plastid-encoded RNA polymerase (PEP) complex > regulatory co-factor components

Genes assigned to this bin (1):
- Pahal.9G366300
